Pathway: Lipoic acid metabolism - Dolichospermum sp. UHCC 0315A
KEGG pathway dou00785
Organism: Dolichospermum sp. UHCC 0315A (Prokaryotes > Bacteria > Cyanobacteriota > Dolichospermum)
The steps and any description are KEGG's general ones. This genome's genes are matched to them by orthology.
Class: Metabolism > Metabolism of cofactors and vitamins

[Pyruvate oxidation, pyruvate => acetyl-CoA (module M00307, complete in this genome)]
1. Pyruvate + Thiamin diphosphate => 2-(alpha-Hydroxyethyl)thiamine diphosphate. Pyruvate + Thiamin diphosphate <=> 2-(alpha-Hydroxyethyl)thiamine diphosphate + CO2 (R00014, EC 1.2.4.1). Catalysed by pyruvate dehydrogenase E1 component subunit alpha: acoA (BMF77_00266); pyruvate dehydrogenase E1 component subunit beta: bfmBAB (BMF77_04149).
2. 2-(alpha-Hydroxyethyl)thiamine diphosphate + Enzyme N6-(lipoyl)lysine <=> [Dihydrolipoyllysine-residue acetyltransferase] S-acetyldihydrolipoyllysine + Thiamin diphosphate (R03270, EC 1.2.4.1). Catalysed by pyruvate dehydrogenase E1 component subunit alpha: acoA; pyruvate dehydrogenase E1 component subunit beta: bfmBAB.
3. [Dihydrolipoyllysine-residue acetyltransferase] S-acetyldihydrolipoyllysine => Acetyl-CoA + Enzyme N6-(dihydrolipoyl)lysine. Acetyl-CoA + Enzyme N6-(dihydrolipoyl)lysine <=> CoA + [Dihydrolipoyllysine-residue acetyltransferase] S-acetyldihydrolipoyllysine (R02569, EC 2.3.1.12). Catalysed by pyruvate dehydrogenase E2 component (dihydrolipoyllysine-residue acetyltransferase): pdhC (BMF77_02928).
- Alternative to steps 1-3: Pyruvate => Acetyl-CoA. Pyruvate + CoA + NAD+ <=> Acetyl-CoA + CO2 + NADH + H+ (R00209, EC 1.2.1.104). Catalysed by pyruvate dehydrogenase E1 component subunit alpha: acoA; pyruvate dehydrogenase E1 component subunit beta: bfmBAB; dihydrolipoyl dehydrogenase: lpdA (BMF77_03180); pyruvate dehydrogenase E2 component (dihydrolipoyllysine-residue acetyltransferase): pdhC. Alternatively: 2 Reduced ferredoxin + Acetyl-CoA + CO2 + 2 H+ <=> 2 Oxidized ferredoxin + Pyruvate + CoA (R01196, EC 1.2.7.1). Catalysed by pyruvate-ferredoxin/flavodoxin oxidoreductase: nifJ_1 (BMF77_00527), nifJ_2 (BMF77_03979). Alternatively: Pyruvate + CoA + Oxidized flavodoxin <=> Acetyl-CoA + CO2 + Reduced flavodoxin (R10866, EC 1.2.8.1). Catalysed by pyruvate-ferredoxin/flavodoxin oxidoreductase: nifJ_1, nifJ_2.
4. Enzyme N6-(dihydrolipoyl)lysine <=> Enzyme N6-(lipoyl)lysine. Enzyme N6-(dihydrolipoyl)lysine + NAD+ <=> Enzyme N6-(lipoyl)lysine + NADH + H+ (R07618, EC 1.8.1.4). Catalysed by dihydrolipoyl dehydrogenase: lpdA.

[Lipoic acid biosynthesis, plants and bacteria, octanoyl-ACP => dihydrolipoyl-E2/H (module M00881, complete in this genome)]
1. Octanoyl-[acp] => [Lipoyl-carrier protein E2]-N6-octanoyl-L-lysine. Octanoyl-[acp] + Lipoyl-carrier protein E2 <=> [Lipoyl-carrier protein E2]-N6-octanoyl-L-lysine + Acyl-carrier protein (R12427, EC 2.3.1.181). Catalysed by lipoyl(octanoyl) transferase: lipB (BMF77_03096).
2. [Lipoyl-carrier protein E2]-N6-octanoyl-L-lysine => Enzyme N6-(dihydrolipoyl)lysine. [Lipoyl-carrier protein E2]-N6-octanoyl-L-lysine + [Fe-S] cluster scaffold protein carrying a [4Fe-4S]2+ cluster + 2 S-Adenosyl-L-methionine + 2 Reduced [2Fe-2S] ferredoxin + 8 H+ <=> Enzyme N6-(dihydrolipoyl)lysine + [Fe-S] cluster scaffold protein + 2 Hydrogen sulfide + 4 Fe2+ + 2 L-Methionine + 2 5'-Deoxyadenosine + 2 Oxidized [2Fe-2S] ferredoxin (R12423, EC 2.8.1.8). Catalysed by lipoyl synthase: lipA (BMF77_00433), lipA2 (BMF77_03842).
3. From the substrate of step 1: Octanoyl-[acp] => [Glycine cleavage system H]-N6-octanoyl-L-lysine. Octanoyl-[acp] + Glycine cleavage system H <=> [Glycine cleavage system H]-N6-octanoyl-L-lysine + Acyl-carrier protein (R12428, EC 2.3.1.181). Catalysed by lipoyl(octanoyl) transferase: lipB.
4. [Glycine cleavage system H]-N6-octanoyl-L-lysine => Dihydrolipoylprotein. [Glycine cleavage system H]-N6-octanoyl-L-lysine + [Fe-S] cluster scaffold protein carrying a [4Fe-4S]2+ cluster + 2 S-Adenosyl-L-methionine + 2 Reduced [2Fe-2S] ferredoxin + 8 H+ <=> Dihydrolipoylprotein + [Fe-S] cluster scaffold protein + 2 Hydrogen sulfide + 4 Fe2+ + 2 L-Methionine + 2 5'-Deoxyadenosine + 2 Oxidized [2Fe-2S] ferredoxin (R12424, EC 2.8.1.8). Catalysed by lipoyl synthase: lipA, lipA2.

[Glycine cleavage system (module M00621, complete in this genome)]
1. Glycine + Lipoylprotein <=> [Protein]-S8-aminomethyldihydrolipoyllysine + CO2 (R03425, EC 1.4.4.2). Catalysed by glycine cleavage system P protein (glycine dehydrogenase): gcvP (BMF77_00934).
2. [Protein]-S8-aminomethyldihydrolipoyllysine + Tetrahydrofolate <=> Dihydrolipoylprotein + 5,10-Methylenetetrahydrofolate + Ammonia (R04125, EC 2.1.2.10). Catalysed by glycine cleavage system T protein (aminomethyltransferase): gcvT_1 (BMF77_00476).
3. Dihydrolipoylprotein <=> Lipoylprotein. Dihydrolipoylprotein + NAD+ <=> Lipoylprotein + NADH + H+ (R03815, EC 1.8.1.4). Catalysed by dihydrolipoyl dehydrogenase: lpdA.
4. From the substrate of step 2: Glycine + Tetrahydrofolate => Ammonia + 5,10-Methylenetetrahydrofolate. Glycine + Tetrahydrofolate + NAD+ <=> 5,10-Methylenetetrahydrofolate + Ammonia + CO2 + NADH + H+ (R01221, EC 1.4.1.27). Catalysed by glycine cleavage system P protein (glycine dehydrogenase): gcvP; dihydrolipoyl dehydrogenase: lpdA; glycine cleavage system T protein (aminomethyltransferase): gcvT_1; glycine cleavage system H protein: gcvH (BMF77_00477).

[Further reactions]
- (R)-Lipoate => Lipoyl-AMP. ATP + (R)-Lipoate <=> Diphosphate + Lipoyl-AMP (R07770, EC 6.3.1.20). Catalysed by lipoate---protein ligase: lipM (BMF77_01119).
- Octanoic acid => [Lipoyl-carrier protein E2]-N6-octanoyl-L-lysine. ATP + Octanoic acid + Lipoyl-carrier protein E2 <=> [Lipoyl-carrier protein E2]-N6-octanoyl-L-lysine + AMP + Diphosphate (R12429, EC 6.3.1.20). Catalysed by lipoate---protein ligase: lipM.
- (R)-Lipoate => Lipoylprotein. ATP + (R)-Lipoate + Glycine cleavage system H <=> Lipoylprotein + AMP + Diphosphate (R12433, EC 6.3.1.20). Catalysed by lipoate---protein ligase: lipM.
- Dihydrolipoate => Dihydrolipoyl-AMP. ATP + Dihydrolipoate <=> Dihydrolipoyl-AMP + Diphosphate (R12434). Catalysed by lipoate---protein ligase: lipM.
- (R)-Lipoate => Enzyme N6-(lipoyl)lysine. ATP + (R)-Lipoate + Lipoyl-carrier protein E2 <=> Enzyme N6-(lipoyl)lysine + AMP + Diphosphate (R12449, EC 6.3.1.20). Catalysed by lipoate---protein ligase: lipM.

[Modules complete in this genome]
- Glycine cleavage system (M00621)
- Pyruvate oxidation, pyruvate => acetyl-CoA (M00307)
- Lipoic acid biosynthesis, plants and bacteria, octanoyl-ACP => dihydrolipoyl-E2/H (M00881)
